Organism: Chenopodium quinoa
Source: MapMan bin assignment (MapMan store resource 546)

Genes assigned to this bin (4):
aur62034596-ra, aur62020222-ra, aur62001558-ra, aur62036673-ra

MapMan bin: Protein modification > phosphorylation > protein serine/threonine phosphatase superfamily > PPP Fe-Zn-dependent phosphatase families > PPKL-class phosphatase (BSU/BSL)
Identifier: 18.4.25.1.7
Parent bin: Protein modification > phosphorylation > protein serine/threonine phosphatase superfamily > PPP Fe-Zn-dependent phosphatase families
